Lipoprotein biosynthesis (N-acyl transfer) in Rhodopseudomonas rhenobacensis

Class: Protein modification. Proteins placed by automatic annotation (unreviewed entries).

Member: apolipoprotein N-acyltransferase (EC 2.3.1.269). Genes: lnt (HNR60_002431, A0A7W8DYU3)
  N-terminal S-1,2-diacyl-sn-glyceryl-L-cysteinyl-[lipoprotein] + a glycerophospholipid = N-acyl-S-1,2-diacyl-sn-glyceryl-L-cysteinyl-[lipoprotein] + a 2-acyl-sn-glycero-3-phospholipid + H(+) [RHEA:48228]
